Photosynthesis > photophosphorylation > cytochrome b6/f complex > assembly > assembly factor (DAC)
Chara braunii, MapMan bin assignment (PLAZA 5.0)

Identifier: 1.1.2.9.6
Parent bin: Photosynthesis > photophosphorylation > cytochrome b6/f complex > assembly

Genes assigned to this bin (1):
- CBR_g48186
